Cell cycle organisation > mitosis and meiosis > chromosome segregation > centromere assembly and maintenance > CENH3-recruitment factor (KNL2/Mis18)
Sorghum bicolor, MapMan bin assignment (PLAZA 5.0)

Identifier: 13.3.2.2.4
Parent bin: Cell cycle organisation > mitosis and meiosis > chromosome segregation > centromere assembly and maintenance

Genes assigned to this bin (1):
- LOC8083184 (uncharacterized LOC8083184)
